Organism: Aerococcus urinaehominis. Proteins placed by automatic annotation (unreviewed entries).

Sub-pathway: chorismate from D-erythrose 4-phosphate and phosphoenolpyruvate
Step 2 of 7: 3-dehydroquinate synthase (EC 4.2.3.4). Genes: aroB (AWM75_01005, A0A0X8FJV3)
  7-phospho-2-dehydro-3-deoxy-D-arabino-heptonate = 3-dehydroquinate + phosphate [RHEA:21968]
Step 3 of 7: 3-dehydroquinate dehydratase (EC 4.2.1.10). Genes: aroD (AWM75_03115, A0A109RGW8)
  3-dehydroquinate = 3-dehydroshikimate + H2O [RHEA:21096]
Step 4 of 7: shikimate dehydrogenase (NADP(+)) (EC 1.1.1.25); quinate/shikimate dehydrogenase [NAD(P)(+)] (EC 1.1.1.282); quinate/shikimate dehydrogenase (NAD(+)) (EC 1.1.1.24). Genes: aroE (AWM75_03120, A0A0X8FLX1)
  shikimate + NADP(+) = 3-dehydroshikimate + NADPH + H(+) [RHEA:17737]
  shikimate + NAD(+) = 3-dehydroshikimate + NADH + H(+) [RHEA:17741]
  L-quinate + NAD(+) = 3-dehydroquinate + NADH + H(+) [RHEA:22364]
Step 5 of 7: shikimate kinase (EC 2.7.1.71). Genes: aroK (AWM75_07725, A0A109RHG9)
  shikimate + ATP = 3-phosphoshikimate + ADP + H(+) [RHEA:13121]
Step 6 of 7: 3-phosphoshikimate 1-carboxyvinyltransferase (EC 2.5.1.19). Genes: aroA (AWM75_07720, A0A0X8FM82)
  3-phosphoshikimate + phosphoenolpyruvate = 5-O-(1-carboxyvinyl)-3-phosphoshikimate + phosphate [RHEA:21256]
Step 7 of 7: chorismate synthase (EC 4.2.3.5). Genes: aroC (AWM75_07715, A0A0X8FML3)
  5-O-(1-carboxyvinyl)-3-phosphoshikimate = chorismate + phosphate [RHEA:21020]

Pathway: chorismate biosynthesis (metabolic intermediate biosynthesis) in Aerococcus urinaehominis.
